Organism: Amphilophus citrinellus. Proteins placed by automatic annotation (unreviewed entries).

Other members. Genes: ENSACIG00000008809.1 (A0A3Q0RSI6), ENSACIG00000017362.1 (A0A3Q0SHB4)

Pathway: malonyl-CoA biosynthesis (lipid metabolism) in Amphilophus citrinellus.
